One subsystem of AGORA2 Pseudoxanthomonas mexicana CCH9 G4, a genome-scale metabolic model of Pseudoxanthomonas mexicana CCH9 G4, version 2.01: 12 reactions and 11 genes.
Reactions are grouped by the subsystem they have in other AGORA2 strains.

- N6-(1,2-Dicarboxyethyl)-AMP <=> AMP + Fumarate in the cytoplasm. adenylsuccinate lyase (EC 4.3.2.2), encoded by AX730_RS09625.
- (S)-2-[5-Amino-1-(5-phospho-D-ribosyl)imidazole-4-carboxamido]succinate <=> 5-Amino-1-(5-Phospho-D-ribosyl)imidazole-4-carboxamide + Fumarate in the cytoplasm. adenylosuccinate lyase (EC 4.3.2.2), encoded by AX730_RS09625.
- 10-Formyltetrahydrofolate + 5-Amino-1-(5-Phospho-D-ribosyl)imidazole-4-carboxamide <=> 5-Formamido-1-(5-phospho-D-ribosyl)imidazole-4-carboxamide + 5,6,7,8-Tetrahydrofolate in the cytoplasm. Phosphoribosylaminoimidazolecarboxamide Formyltransferase (EC 2.1.2.3), encoded by AX730_RS05085 and AX730_RS05085.
- H2O + IMP <=> 5-Formamido-1-(5-phospho-D-ribosyl)imidazole-4-carboxamide in the cytoplasm. IMP Cyclohydrolase (EC 2.1.2.3, 3.5.4.10), encoded by AX730_RS05085 and AX730_RS05085.
- L-glutamine + H2O + 5-Phospho-alpha-D-ribose 1-diphosphate => L-glutamate + Diphosphate + 5-Phospho-beta-D-ribosylamine in the cytoplasm. Glutamine Phosphoribosyldiphosphate Amidotransferase (EC 2.4.2.14), encoded by AX730_RS08480.
- ATP + Glycine + 5-Phospho-beta-D-ribosylamine => ADP + N1-(5-Phospho-D-ribosyl)glycinamide + H+ + phosphate in the cytoplasm. phosphoribosylglycinamide synthetase (EC 6.3.4.13), encoded by AX730_RS05075.
- 10-Formyltetrahydrofolate + N1-(5-Phospho-D-ribosyl)glycinamide => N2-Formyl-N1-(5-phospho-D-ribosyl)glycinamide + H+ + 5,6,7,8-Tetrahydrofolate in the cytoplasm. phosphoribosylglycinamide formyltransferase, irreversible (EC 2.1.2.2), encoded by AX730_RS03695.
- ATP + N2-Formyl-N1-(5-phospho-D-ribosyl)glycinamide + L-glutamine + H2O => ADP + 2-(Formamido)-N1-(5-phospho-D-ribosyl)acetamidine + L-glutamate + H+ + phosphate in the cytoplasm. Phosphoribosylformylglycinamidine Synthase (EC 6.3.5.3), encoded by AX730_RS16800 and AX730_RS16800 and unknown gene.
- ATP + 2-(Formamido)-N1-(5-phospho-D-ribosyl)acetamidine => ADP + 5-amino-1-(5-phospho-D-ribosyl)imidazole + 2 H+ + phosphate in the cytoplasm. phosphoribosylaminoimidazole synthase (EC 6.3.3.1), encoded by AX730_RS03685.
- 5-amino-1-(5-phospho-D-ribosyl)imidazole + ATP + Bicarbonate => 5-amino-1-(5-phospho-D-ribosyl)imidazole-4-carboxylate + ADP + H+ + phosphate in the cytoplasm. Phosphoribosylaminoimidazole carboxylase (EC 4.1.1.21), encoded by AX730_RS01180 and AX730_RS01185.
- 5-amino-1-(5-phospho-D-ribosyl)imidazole-4-carboxylate + L-aspartate + ATP => (S)-2-[5-Amino-1-(5-phospho-D-ribosyl)imidazole-4-carboxamido]succinate + ADP + H+ + phosphate in the cytoplasm. phosphoribosylaminoimidazolesuccinocarboxamide synthase (EC 6.3.2.6), encoded by AX730_RS15235.
- ATP + Formate + N1-(5-Phospho-D-ribosyl)glycinamide => ADP + N2-Formyl-N1-(5-phospho-D-ribosyl)glycinamide + H+ + phosphate in the cytoplasm. GAR transformylase-T (EC 2.1.2.-), encoded by AX730_RS12190.

Subsystem: Purine synthesis